Lactiplantibacillus plantarum TMW 1.1308
========================================

Carbohydrate-active enzymes of this genome, by CAZy family (locus or protein name [GenBank protein]).
Taxonomy ID: 1590
Lineage: cellular organisms; Bacteria; Bacillati; Bacillota; Bacilli; Lactobacillales; Lactobacillaceae; Lactiplantibacillus
Glycoside Hydrolases (GH) in 60 proteins; GlycosylTransferases (GT) in 32 proteins; Carbohydrate Esterases (CE) in 1 proteins; Auxiliary Activitys (AA) in 1 proteins; Carbohydrate-Binding Modules (CBM) in 15 proteins

GH1 (11): CEB40_01795 [QFY64490.1]; CEB40_13440 [QFY66589.1]; CEB40_14935 [QFY66865.1]; CEB40_13000 [QFY66507.1]; CEB40_11970 [QFY66327.1]; CEB40_03915 [QFY64871.1]; CEB40_14940 [QFY66866.1]; CEB40_15335 [QFY66942.1]; CEB40_14920 [QFY66862.1]; CEB40_11965 [QFY66326.1]; CEB40_05905 [QFY65219.1]
GH2 (1): CEB40_14810 [QFY66841.1]
GH4 (2): CEB40_15285 [QFY66933.1]; CEB40_15305 [QFY66937.1]
GH13 (10): CEB40_00740 [QFY64292.1]; CEB40_15320 [QFY66940.1]; CEB40_13745 [QFY66643.1]; CEB40_00715 [QFY64287.1]; CEB40_01110 (TreC) [QFY64361.1]; CEB40_00110 [QFY64175.1]; CEB40_00790 [QFY64300.1]; CEB40_15610 (fragment) [QFY67068.1]; CEB40_15400 [QFY66955.1]; CEB40_00805 [QFY64303.1]
GH20 (1): CEB40_15420 [QFY66959.1]
GH25 (5): CEB40_04985 [QFY65063.1]; CEB40_13280 [QFY66557.1]; CEB40_02635 [QFY64638.1]; CEB40_12120 [QFY67047.1]; CEB40_07575 [QFY65529.1]
GH25+CBM50 (1): CEB40_10430 [QFY67037.1]
GH31 (1): CEB40_14970 [QFY66872.1]
GH32 (1): CEB40_00780 [QFY64299.1]
GH36 (2): CEB40_14820 [QFY66843.1]; CEB40_00770 [QFY64297.1]
GH38 (2): CEB40_13820 [QFY66658.1]; CEB40_15345 [QFY66944.1]
GH42 (1): CEB40_14745 [QFY66829.1]
GH65 (5): CEB40_07395 [QFY65501.1]; CEB40_14955 [QFY66869.1]; CEB40_15905 [QFY67115.1]; CEB40_00125 [QFY64178.1]; CEB40_00750 [QFY64294.1]
GH73 (2): CEB40_04900 [QFY65046.1]; CEB40_11390 [QFY66215.1]
GH78 (3): CEB40_14755 [QFY66831.1]; CEB40_14765 [QFY66833.1]; CEB40_07005 (fragment) [QFY65428.1]
GH92 (1): CEB40_15360 [QFY66947.1]
GH125 (1): CEB40_15350 [QFY66945.1]
GH126 (1): CEB40_03190 [QFY67012.1]
GH170 (3): CEB40_11915 [QFY66317.1]; CEB40_01040 [QFY64347.1]; CEB40_14915 [QFY66861.1]
GHnc (1): CEB40_10455 [QFY66051.1]
GT2 (9): CEB40_09165 [QFY65832.1]; CEB40_07835 [QFY65574.1]; CEB40_08830 [QFY65767.1]; CEB40_06445 [QFY65322.1]; CEB40_05110 [QFY65087.1]; CEB40_08975 [QFY65794.1]; CEB40_03205 [QFY64743.1]; CEB40_06015 [QFY65241.1]; CEB40_11990 [QFY66331.1]
GT4 (12): CEB40_05100 [QFY65085.1]; CEB40_08985 [QFY65796.1]; CEB40_10820 [QFY66116.1]; CEB40_12250 [QFY66373.1]; CEB40_05565 [QFY65161.1]; CEB40_08990 [QFY65797.1]; CEB40_12245 [QFY66372.1]; CEB40_05560 [QFY65160.1]; CEB40_05350 [QFY65134.1]; CEB40_11455 [QFY66227.1]; CEB40_05345 [QFY65133.1]; CEB40_05530 [QFY65154.1]
GT5 (1): CEB40_00100 [QFY64173.1]
GT26 (1): CEB40_02325 [QFY64584.1]
GT28 (1): CEB40_09390 (MurG) [QFY65872.1]
GT35 (1): CEB40_00105 [QFY64174.1]
GT51 (2): CEB40_07495 [QFY65519.1]; CEB40_05950 [QFY65228.1]
GT111 (1): CEB40_05095 [QFY65084.1]
GT113 (1): CEB40_15930 [QFY67118.1]
GT119 (2): CEB40_09155 [QFY65830.1]; CEB40_10220 [QFY66006.1]
GT127 (1): CEB40_05090 [QFY65083.1]
CE9 (1): CEB40_02315 (NagA) [QFY64582.1]
AA10 (1): CEB40_07255 [QFY65475.1]
CBM34+GH13 (1): CEB40_11870 [QFY66308.1]
CBM48+GH13 (1): CEB40_00085 [QFY64170.1]
CBM50 (8): CEB40_08060 [QFY65617.1]; CEB40_12255 [QFY66374.1]; CEB40_14530 [QFY66790.1]; CEB40_16075 [QFY67140.1]; CEB40_01275 [QFY64392.1]; CEB40_12265 [QFY66376.1]; CEB40_10415 [QFY66044.1]; CEB40_01280 [QFY64393.1]
CBM50+CBM50 (1): CEB40_09260 [QFY65847.1]
CBM50+GHnc (2): CEB40_13015 [QFY66510.1]; CEB40_13020 [QFY66511.1]
CBM67+GH78 (1): CEB40_07000 (fragment) [QFY65427.1]